Organism: Nicotiana tabacum
Source: PlantRegMap (part 6 of 7)

Genes with the motif in their promoter, continued:
LOC107812231, LOC107812232, LOC107812239, LOC107812242, LOC107812247, LOC107812249, LOC107812250, LOC107812252, LOC107812256, LOC107812261, LOC107812262, LOC107812266, LOC107812273, LOC107812275, LOC107812285, LOC107812289, LOC107812291, LOC107812292, LOC107812293, LOC107812294, LOC107812295, LOC107812299, LOC107812307, LOC107812311, LOC107812317,
LOC107812320, LOC107812324, LOC107812331, LOC107812333, LOC107812342, LOC107812347, LOC107812351, LOC107812354, LOC107812355, LOC107812356, LOC107812359, LOC107812363, LOC107812375, LOC107812376, LOC107812379, LOC107812382, LOC107812385, LOC107812386, LOC107812400, LOC107812404, LOC107812407, LOC107812416, LOC107812421, LOC107812423, LOC107812430,
LOC107812431, LOC107812434, LOC107812435, LOC107812442, LOC107812446, LOC107812447, LOC107812449, LOC107812455, LOC107812461, LOC107812462, LOC107812466, LOC107812472, LOC107812474, LOC107812480, LOC107812483, LOC107812484, LOC107812490, LOC107812497, LOC107812498, LOC107812507, LOC107812512, LOC107812518, LOC107812519, LOC107812542, LOC107812546,
LOC107812549, LOC107812554, LOC107812558, LOC107812559, LOC107812563, LOC107812567, LOC107812570, LOC107812572, LOC107812574, LOC107812586, LOC107812588, LOC107812590, LOC107812595, LOC107812598, LOC107812611, LOC107812629, LOC107812633, LOC107812644, LOC107812645, LOC107812656, LOC107812658, LOC107812661, LOC107812670, LOC107812672, LOC107812675,
LOC107812679, LOC107812683, LOC107812690, LOC107812694, LOC107812697, LOC107812700, LOC107812712, LOC107812714, LOC107812718, LOC107812724, LOC107812728, LOC107812736, LOC107812741, LOC107812746, LOC107812751, LOC107812754, LOC107812758, LOC107812760, LOC107812761, LOC107812762, LOC107812765, LOC107812766, LOC107812767, LOC107812778, LOC107812784,
LOC107812788, LOC107812790, LOC107812798, LOC107812800, LOC107812801, LOC107812807, LOC107812808, LOC107812819, LOC107812832, LOC107812834, LOC107812836, LOC107812838, LOC107812839, LOC107812842, LOC107812844, LOC107812850, LOC107812854, LOC107812860, LOC107812864, LOC107812882, LOC107812888, LOC107812890, LOC107812891, LOC107812895, LOC107812900,
LOC107812902, LOC107812904, LOC107812906, LOC107812911, LOC107812913, LOC107812915, LOC107812922, LOC107812925, LOC107812926, LOC107812929, LOC107812940, LOC107812946, LOC107812948, LOC107812952, LOC107812955, LOC107812956, LOC107812957, LOC107812967, LOC107812968, LOC107812969, LOC107812971, LOC107812972, LOC107812973, LOC107812982, LOC107812986,
LOC107812988, LOC107812998, LOC107813000, LOC107813007, LOC107813011, LOC107813018, LOC107813034, LOC107813038, LOC107813041, LOC107813042, LOC107813044, LOC107813049, LOC107813058, LOC107813059, LOC107813062, LOC107813077, LOC107813079, LOC107813083, LOC107813088, LOC107813093, LOC107813094, LOC107813104, LOC107813110, LOC107813114, LOC107813116,
LOC107813124, LOC107813128, LOC107813139, LOC107813140, LOC107813143, LOC107813155, LOC107813160, LOC107813164, LOC107813169, LOC107813173, LOC107813174, LOC107813186, LOC107813188, LOC107813189, LOC107813192, LOC107813197, LOC107813200, LOC107813205, LOC107813207, LOC107813211, LOC107813221, LOC107813224, LOC107813227, LOC107813235, LOC107813240,
LOC107813247, LOC107813250, LOC107813251, LOC107813252, LOC107813254, LOC107813259, LOC107813264, LOC107813269, LOC107813272, LOC107813279, LOC107813286, LOC107813306, LOC107813307, LOC107813310, LOC107813314, LOC107813315, LOC107813316, LOC107813318, LOC107813319, LOC107813321, LOC107813322, LOC107813342, LOC107813350, LOC107813351, LOC107813372,
LOC107813375, LOC107813379, LOC107813383, LOC107813390, LOC107813395, LOC107813399, LOC107813400, LOC107813401, LOC107813412, LOC107813428, LOC107813435, LOC107813444, LOC107813457, LOC107813458, LOC107813463, LOC107813466, LOC107813471, LOC107813472, LOC107813476, LOC107813481, LOC107813498, LOC107813499, LOC107813500, LOC107813501, LOC107813512,
LOC107813518, LOC107813525, LOC107813527, LOC107813539, LOC107813542, LOC107813550, LOC107813557, LOC107813560, LOC107813566, LOC107813572, LOC107813590, LOC107813598, LOC107813603, LOC107813610, LOC107813612, LOC107813615, LOC107813616, LOC107813621, LOC107813622, LOC107813633, LOC107813635, LOC107813636, LOC107813637, LOC107813646, LOC107813648,
LOC107813660, LOC107813663, LOC107813666, LOC107813673, LOC107813675, LOC107813680, LOC107813685, LOC107813687, LOC107813693, LOC107813695, LOC107813699, LOC107813702, LOC107813706, LOC107813712, LOC107813717, LOC107813719, LOC107813728, LOC107813730, LOC107813731, LOC107813751, LOC107813753, LOC107813756, LOC107813761, LOC107813763, LOC107813764,
LOC107813766, LOC107813776, LOC107813779, LOC107813781, LOC107813795, LOC107813812, LOC107813816, LOC107813817, LOC107813821, LOC107813823, LOC107813836, LOC107813840, LOC107813846, LOC107813864, LOC107813865, LOC107813885, LOC107813887, LOC107813891, LOC107813897, LOC107813904, LOC107813905, LOC107813914, LOC107813915, LOC107813918, LOC107813919,
LOC107813920, LOC107813924, LOC107813933, LOC107813952, LOC107813955, LOC107813958, LOC107813959, LOC107813960, LOC107813961, LOC107813973, LOC107813974, LOC107813979, LOC107813980, LOC107813997, LOC107814006, LOC107814012, LOC107814027, LOC107814032, LOC107814036, LOC107814039, LOC107814046, LOC107814047, LOC107814050, LOC107814057, LOC107814058,
LOC107814059, LOC107814063, LOC107814068, LOC107814070, LOC107814075, LOC107814088, LOC107814102, LOC107814111, LOC107814115, LOC107814130, LOC107814136, LOC107814138, LOC107814143, LOC107814144, LOC107814147, LOC107814150, LOC107814156, LOC107814158, LOC107814166, LOC107814182, LOC107814191, LOC107814194, LOC107814196, LOC107814200, LOC107814204,
LOC107814210, LOC107814217, LOC107814219, LOC107814224, LOC107814227, LOC107814228, LOC107814230, LOC107814231, LOC107814252, LOC107814253, LOC107814255, LOC107814256, LOC107814263, LOC107814265, LOC107814269, LOC107814272, LOC107814280, LOC107814287, LOC107814296, LOC107814305, LOC107814306, LOC107814316, LOC107814321, LOC107814323, LOC107814330,
LOC107814336, LOC107814339, LOC107814340, LOC107814346, LOC107814351, LOC107814355, LOC107814357, LOC107814360, LOC107814362, LOC107814367, LOC107814374, LOC107814377, LOC107814380, LOC107814383, LOC107814384, LOC107814387, LOC107814392, LOC107814393, LOC107814399, LOC107814400, LOC107814402, LOC107814405, LOC107814409, LOC107814412, LOC107814415,
LOC107814433, LOC107814434, LOC107814446, LOC107814447, LOC107814455, LOC107814460, LOC107814464, LOC107814470, LOC107814488, LOC107814492, LOC107814502, LOC107814505, LOC107814516, LOC107814525, LOC107814537, LOC107814538, LOC107814539, LOC107814542, LOC107814545, LOC107814553, LOC107814555, LOC107814569, LOC107814570, LOC107814575, LOC107814577,
LOC107814587, LOC107814595, LOC107814603, LOC107814604, LOC107814622, LOC107814630, LOC107814648, LOC107814651, LOC107814656, LOC107814661, LOC107814671, LOC107814679, LOC107814682, LOC107814683, LOC107814685, LOC107814687, LOC107814689, LOC107814708, LOC107814716, LOC107814719, LOC107814724, LOC107814729, LOC107814732, LOC107814733, LOC107814737,
LOC107814741, LOC107814749, LOC107814750, LOC107814762, LOC107814765, LOC107814768, LOC107814772, LOC107814778, LOC107814787, LOC107814799, LOC107814801, LOC107814813, LOC107814815, LOC107814828, LOC107814837, LOC107814838, LOC107814841, LOC107814849, LOC107814856, LOC107814860, LOC107814865, LOC107814874, LOC107814884, LOC107814885, LOC107814886,
LOC107814888, LOC107814891, LOC107814904, LOC107814906, LOC107814910, LOC107814915, LOC107814918, LOC107814920, LOC107814921, LOC107814934, LOC107814944, LOC107814945, LOC107814948, LOC107814953, LOC107814957, LOC107814971, LOC107814981, LOC107815009, LOC107815013, LOC107815015, LOC107815016, LOC107815019, LOC107815022, LOC107815023, LOC107815038,
LOC107815042, LOC107815048, LOC107815054, LOC107815057, LOC107815058, LOC107815066, LOC107815067, LOC107815081, LOC107815085, LOC107815089, LOC107815092, LOC107815095, LOC107815102, LOC107815107, LOC107815111, LOC107815112, LOC107815113, LOC107815124, LOC107815136, LOC107815138, LOC107815141, LOC107815149, LOC107815183, LOC107815205, LOC107815214,
LOC107815219, LOC107815223, LOC107815229, LOC107815230, LOC107815232, LOC107815233, LOC107815234, LOC107815251, LOC107815257, LOC107815264, LOC107815270, LOC107815271, LOC107815282, LOC107815283, LOC107815293, LOC107815309, LOC107815310, LOC107815312, LOC107815316, LOC107815318, LOC107815319, LOC107815327, LOC107815348, LOC107815349, LOC107815350,
LOC107815351, LOC107815367, LOC107815373, LOC107815384, LOC107815397, LOC107815401, LOC107815409, LOC107815420, LOC107815425, LOC107815429, LOC107815437, LOC107815440, LOC107815453, LOC107815457, LOC107815468, LOC107815469, LOC107815483, LOC107815491, LOC107815499, LOC107815501, LOC107815505, LOC107815507, LOC107815508, LOC107815515, LOC107815521,
LOC107815524, LOC107815526, LOC107815536, LOC107815542, LOC107815546, LOC107815547, LOC107815548, LOC107815549, LOC107815555, LOC107815562, LOC107815563, LOC107815565, LOC107815568, LOC107815575, LOC107815580, LOC107815585, LOC107815587, LOC107815588, LOC107815597, LOC107815601, LOC107815602, LOC107815607, LOC107815613, LOC107815635, LOC107815636,
LOC107815637, LOC107815639, LOC107815642, LOC107815644, LOC107815645, LOC107815657, LOC107815662, LOC107815665, LOC107815667, LOC107815669, LOC107815673, LOC107815676, LOC107815684, LOC107815703, LOC107815704, LOC107815706, LOC107815710, LOC107815723, LOC107815724, LOC107815731, LOC107815743, LOC107815756, LOC107815777, LOC107815779, LOC107815790,
LOC107815802, LOC107815821, LOC107815837, LOC107815838, LOC107815840, LOC107815844, LOC107815850, LOC107815864, LOC107815880, LOC107815884, LOC107815892, LOC107815894, LOC107815904, LOC107815913, LOC107815917, LOC107815919, LOC107815934, LOC107815941, LOC107815951, LOC107815952, LOC107815953, LOC107815955, LOC107815959, LOC107815962, LOC107815974,
LOC107815976, LOC107815982, LOC107815986, LOC107815991, LOC107816003, LOC107816021, LOC107816034, LOC107816039, LOC107816058, LOC107816061, LOC107816063, LOC107816065, LOC107816066, LOC107816068, LOC107816072, LOC107816075, LOC107816076, LOC107816082, LOC107816097, LOC107816098, LOC107816099, LOC107816105, LOC107816108, LOC107816110, LOC107816120,
LOC107816123, LOC107816124, LOC107816127, LOC107816128, LOC107816129, LOC107816134, LOC107816139, LOC107816141, LOC107816147, LOC107816149, LOC107816165, LOC107816166, LOC107816167, LOC107816169, LOC107816171, LOC107816174, LOC107816183, LOC107816187, LOC107816194, LOC107816207, LOC107816216, LOC107816218, LOC107816222, LOC107816229, LOC107816234,
LOC107816237, LOC107816245, LOC107816248, LOC107816249, LOC107816251, LOC107816260, LOC107816262, LOC107816272, LOC107816283, LOC107816288, LOC107816294, LOC107816301, LOC107816315, LOC107816317, LOC107816318, LOC107816325, LOC107816328, LOC107816346, LOC107816348, LOC107816355, LOC107816357, LOC107816358, LOC107816367, LOC107816370, LOC107816374,
LOC107816377, LOC107816387, LOC107816393, LOC107816398, LOC107816407, LOC107816409, LOC107816413, LOC107816419, LOC107816420, LOC107816428, LOC107816432, LOC107816437, LOC107816448, LOC107816451, LOC107816458, LOC107816460, LOC107816464, LOC107816483, LOC107816485, LOC107816492, LOC107816495, LOC107816496, LOC107816506, LOC107816507, LOC107816512,
LOC107816524, LOC107816526, LOC107816529, LOC107816532, LOC107816536, LOC107816541, LOC107816542, LOC107816546, LOC107816547, LOC107816549, LOC107816557, LOC107816570, LOC107816572, LOC107816583, LOC107816588, LOC107816589, LOC107816598, LOC107816605, LOC107816607, LOC107816616, LOC107816632, LOC107816634, LOC107816635, LOC107816636, LOC107816642,
LOC107816646, LOC107816649, LOC107816659, LOC107816662, LOC107816672, LOC107816674, LOC107816679, LOC107816685, LOC107816692, LOC107816698, LOC107816700, LOC107816704, LOC107816706, LOC107816709, LOC107816711, LOC107816712, LOC107816734, LOC107816741, LOC107816743, LOC107816746, LOC107816749, LOC107816755, LOC107816758, LOC107816760, LOC107816761,
LOC107816762, LOC107816777, LOC107816781, LOC107816798, LOC107816822, LOC107816838, LOC107816839, LOC107816841, LOC107816850, LOC107816852, LOC107816853, LOC107816856, LOC107816858, LOC107816863, LOC107816875, LOC107816889, LOC107816895, LOC107816901, LOC107816903, LOC107816904, LOC107816905, LOC107816907, LOC107816913, LOC107816920, LOC107816921,
LOC107816927, LOC107816941, LOC107816945, LOC107816947, LOC107816949, LOC107816958, LOC107816962, LOC107816963, LOC107816974, LOC107816976, LOC107816982, LOC107816987, LOC107816988, LOC107816991, LOC107817000, LOC107817004, LOC107817020, LOC107817023, LOC107817024, LOC107817029, LOC107817044, LOC107817050, LOC107817055, LOC107817057, LOC107817061,
LOC107817068, LOC107817073, LOC107817077, LOC107817083, LOC107817086, LOC107817087, LOC107817105, LOC107817108, LOC107817118, LOC107817126, LOC107817131, LOC107817134, LOC107817135, LOC107817137, LOC107817142, LOC107817143, LOC107817159, LOC107817166, LOC107817169, LOC107817173, LOC107817178, LOC107817199, LOC107817204, LOC107817216, LOC107817225,
LOC107817236, LOC107817237, LOC107817239, LOC107817241, LOC107817249, LOC107817267, LOC107817268, LOC107817270, LOC107817275, LOC107817278, LOC107817280, LOC107817284, LOC107817285, LOC107817286, LOC107817291, LOC107817293, LOC107817297, LOC107817313, LOC107817314, LOC107817318, LOC107817321, LOC107817322, LOC107817326, LOC107817329, LOC107817337,
LOC107817338, LOC107817340, LOC107817342, LOC107817346, LOC107817354, LOC107817357, LOC107817359, LOC107817361, LOC107817365, LOC107817374, LOC107817376, LOC107817380, LOC107817382, LOC107817384, LOC107817390, LOC107817395, LOC107817399, LOC107817405, LOC107817408, LOC107817409, LOC107817420, LOC107817429, LOC107817431, LOC107817433, LOC107817434,
LOC107817437, LOC107817438, LOC107817449, LOC107817453, LOC107817455, LOC107817462, LOC107817474, LOC107817477, LOC107817480, LOC107817481, LOC107817500, LOC107817505, LOC107817512, LOC107817516, LOC107817519, LOC107817522, LOC107817524, LOC107817540, LOC107817543, LOC107817545, LOC107817547, LOC107817551, LOC107817552, LOC107817553, LOC107817558,
LOC107817563, LOC107817582, LOC107817587, LOC107817590, LOC107817600, LOC107817607, LOC107817609, LOC107817623, LOC107817624, LOC107817628, LOC107817629, LOC107817630, LOC107817634, LOC107817635, LOC107817639, LOC107817647, LOC107817649, LOC107817651, LOC107817652, LOC107817653, LOC107817663, LOC107817666, LOC107817678, LOC107817679, LOC107817680,
LOC107817681, LOC107817691, LOC107817704, LOC107817725, LOC107817735, LOC107817745, LOC107817765, LOC107817777, LOC107817786, LOC107817791, LOC107817794, LOC107817797, LOC107817798, LOC107817806, LOC107817807, LOC107817818, LOC107817819, LOC107817828, LOC107817835, LOC107817836, LOC107817851, LOC107817855, LOC107817862, LOC107817864, LOC107817868,
LOC107817873, LOC107817881, LOC107817891, LOC107817894, LOC107817900, LOC107817904, LOC107817913, LOC107817915, LOC107817919, LOC107817924, LOC107817925, LOC107817928, LOC107817929, LOC107817933, LOC107817941, LOC107817944, LOC107817946, LOC107817949, LOC107817957, LOC107817967, LOC107817968, LOC107817978, LOC107817980, LOC107817988, LOC107817998,
LOC107818001, LOC107818005, LOC107818011, LOC107818013, LOC107818015, LOC107818018, LOC107818023, LOC107818038, LOC107818039, LOC107818046, LOC107818060, LOC107818061, LOC107818075, LOC107818082, LOC107818097, LOC107818103, LOC107818107, LOC107818116, LOC107818117, LOC107818118, LOC107818120, LOC107818123, LOC107818126, LOC107818139, LOC107818142,
LOC107818144, LOC107818160, LOC107818170, LOC107818187, LOC107818193, LOC107818195, LOC107818208, LOC107818209, LOC107818212, LOC107818216, LOC107818221, LOC107818223, LOC107818232, LOC107818235, LOC107818244, LOC107818259, LOC107818268, LOC107818281, LOC107818286, LOC107818290, LOC107818296, LOC107818297, LOC107818299, LOC107818301, LOC107818308,
LOC107818314, LOC107818315, LOC107818319, LOC107818320, LOC107818322, LOC107818338, LOC107818347, LOC107818356, LOC107818375, LOC107818392, LOC107818398, LOC107818400, LOC107818404, LOC107818417, LOC107818434, LOC107818435, LOC107818440, LOC107818464, LOC107818466, LOC107818469, LOC107818478, LOC107818480, LOC107818481, LOC107818485, LOC107818486,
LOC107818488, LOC107818491, LOC107818500, LOC107818506, LOC107818508, LOC107818512, LOC107818533, LOC107818535, LOC107818539, LOC107818544, LOC107818549, LOC107818551, LOC107818553, LOC107818564, LOC107818566, LOC107818569, LOC107818570, LOC107818571, LOC107818575, LOC107818580, LOC107818583, LOC107818588, LOC107818593, LOC107818594, LOC107818607,
LOC107818616, LOC107818618, LOC107818626, LOC107818630, LOC107818632, LOC107818633, LOC107818639, LOC107818641, LOC107818644, LOC107818649, LOC107818666, LOC107818672, LOC107818673, LOC107818687, LOC107818696, LOC107818703, LOC107818706, LOC107818708, LOC107818718, LOC107818727, LOC107818733, LOC107818744, LOC107818764, LOC107818766, LOC107818771,
LOC107818776, LOC107818788, LOC107818790, LOC107818810, LOC107818817, LOC107818819, LOC107818825, LOC107818826, LOC107818829, LOC107818830, LOC107818842, LOC107818847, LOC107818849, LOC107818851, LOC107818855, LOC107818861, LOC107818868, LOC107818870, LOC107818878, LOC107818880, LOC107818890, LOC107818892, LOC107818897, LOC107818904, LOC107818906,
LOC107818909, LOC107818910, LOC107818916, LOC107818917, LOC107818920, LOC107818921, LOC107818938, LOC107818940, LOC107818954, LOC107818959, LOC107818966, LOC107818969, LOC107818980, LOC107818991, LOC107818993, LOC107818994, LOC107819007, LOC107819026, LOC107819038, LOC107819043, LOC107819045, LOC107819048, LOC107819053, LOC107819057, LOC107819058,
LOC107819064, LOC107819065, LOC107819074, LOC107819077, LOC107819082, LOC107819096, LOC107819105, LOC107819116, LOC107819117, LOC107819123, LOC107819128, LOC107819133, LOC107819137, LOC107819140, LOC107819142, LOC107819144, LOC107819147, LOC107819168, LOC107819169, LOC107819175, LOC107819205, LOC107819212, LOC107819213, LOC107819220, LOC107819225,
LOC107819235, LOC107819240, LOC107819243, LOC107819246, LOC107819247, LOC107819250, LOC107819251, LOC107819255, LOC107819266, LOC107819267, LOC107819269, LOC107819274, LOC107819276, LOC107819279, LOC107819283, LOC107819288, LOC107819299, LOC107819301, LOC107819304, LOC107819307, LOC107819313, LOC107819315, LOC107819332, LOC107819338, LOC107819352,
LOC107819354, LOC107819366, LOC107819374, LOC107819379, LOC107819381, LOC107819383, LOC107819392, LOC107819402, LOC107819404, LOC107819406, LOC107819409, LOC107819410, LOC107819421, LOC107819422, LOC107819427, LOC107819438, LOC107819442, LOC107819443, LOC107819445, LOC107819454, LOC107819457, LOC107819463, LOC107819473, LOC107819484, LOC107819486,
LOC107819494, LOC107819504, LOC107819505, LOC107819507, LOC107819511, LOC107819514, LOC107819518, LOC107819523, LOC107819529, LOC107819531, LOC107819534, LOC107819539, LOC107819540, LOC107819552, LOC107819553, LOC107819565, LOC107819569, LOC107819570, LOC107819571, LOC107819591, LOC107819593, LOC107819611, LOC107819629, LOC107819633, LOC107819634,
LOC107819648, LOC107819650, LOC107819651, LOC107819653, LOC107819658, LOC107819661, LOC107819663, LOC107819668, LOC107819671, LOC107819672, LOC107819676, LOC107819682, LOC107819685, LOC107819687, LOC107819693, LOC107819699, LOC107819704, LOC107819707, LOC107819719, LOC107819724, LOC107819730, LOC107819732, LOC107819737, LOC107819743, LOC107819745,
LOC107819746, LOC107819767, LOC107819772, LOC107819776, LOC107819779, LOC107819788, LOC107819815, LOC107819816, LOC107819841, LOC107819845, LOC107819868, LOC107819869, LOC107819871, LOC107819875, LOC107819879, LOC107819882, LOC107819885, LOC107819889, LOC107819900, LOC107819905, LOC107819906, LOC107819912, LOC107819913, LOC107819916, LOC107819922,
LOC107819925, LOC107819927, LOC107819931, LOC107819932, LOC107819935, LOC107819938, LOC107819939, LOC107819947, LOC107819948, LOC107819951, LOC107819952, LOC107819953, LOC107819963, LOC107819977, LOC107819980, LOC107819982, LOC107819983, LOC107819990, LOC107819994, LOC107819998, LOC107820001, LOC107820002, LOC107820005, LOC107820014, LOC107820019,
LOC107820021, LOC107820028, LOC107820029, LOC107820036, LOC107820041, LOC107820044, LOC107820045, LOC107820050, LOC107820059, LOC107820062, LOC107820065, LOC107820090, LOC107820091, LOC107820097, LOC107820099, LOC107820106, LOC107820112, LOC107820119, LOC107820133, LOC107820134, LOC107820136, LOC107820144, LOC107820151, LOC107820155, LOC107820160,
LOC107820166, LOC107820171, LOC107820176, LOC107820185, LOC107820190, LOC107820194, LOC107820195, LOC107820196, LOC107820204, LOC107820217, LOC107820230, LOC107820236, LOC107820238, LOC107820255, LOC107820256, LOC107820278, LOC107820294, LOC107820325, LOC107820333, LOC107820342, LOC107820345, LOC107820357, LOC107820370, LOC107820374, LOC107820381,
LOC107820382, LOC107820387, LOC107820392, LOC107820394, LOC107820407, LOC107820410, LOC107820418, LOC107820423, LOC107820424, LOC107820425, LOC107820426, LOC107820427, LOC107820429, LOC107820433, LOC107820444, LOC107820445, LOC107820457, LOC107820466, LOC107820470, LOC107820473, LOC107820476, LOC107820477, LOC107820478, LOC107820480, LOC107820487,
LOC107820489, LOC107820497, LOC107820501, LOC107820505, LOC107820509, LOC107820513, LOC107820514, LOC107820518, LOC107820520, LOC107820524, LOC107820529, LOC107820532, LOC107820534, LOC107820536, LOC107820548, LOC107820549, LOC107820553, LOC107820554, LOC107820562, LOC107820566, LOC107820569, LOC107820570, LOC107820575, LOC107820590, LOC107820595,
LOC107820599, LOC107820600, LOC107820611, LOC107820612, LOC107820613, LOC107820621, LOC107820626, LOC107820629, LOC107820643, LOC107820652, LOC107820657, LOC107820661, LOC107820673, LOC107820674, LOC107820689, LOC107820691, LOC107820696, LOC107820701, LOC107820703, LOC107820706, LOC107820708, LOC107820712, LOC107820713, LOC107820715, LOC107820717,
LOC107820718, LOC107820719, LOC107820734, LOC107820735, LOC107820736, LOC107820739, LOC107820741, LOC107820742, LOC107820749, LOC107820750, LOC107820762, LOC107820766, LOC107820775, LOC107820784, LOC107820795, LOC107820806, LOC107820824, LOC107820827, LOC107820831, LOC107820835, LOC107820836, LOC107820837, LOC107820843, LOC107820845, LOC107820847,
LOC107820856, LOC107820860, LOC107820861, LOC107820862, LOC107820866, LOC107820868, LOC107820870, LOC107820877, LOC107820881, LOC107820883, LOC107820892, LOC107820894, LOC107820903, LOC107820904, LOC107820914, LOC107820917, LOC107820921, LOC107820932, LOC107820934, LOC107820938, LOC107820951, LOC107820952, LOC107820963, LOC107820968, LOC107820969,
LOC107820971, LOC107820975, LOC107820980, LOC107820988, LOC107820989, LOC107820991, LOC107820994, LOC107820996, LOC107821001, LOC107821004, LOC107821017, LOC107821025, LOC107821035, LOC107821037, LOC107821040, LOC107821041, LOC107821047, LOC107821049, LOC107821050, LOC107821051, LOC107821062, LOC107821067, LOC107821068, LOC107821079, LOC107821082,
LOC107821098, LOC107821104, LOC107821110, LOC107821116, LOC107821118, LOC107821126, LOC107821131, LOC107821132, LOC107821143, LOC107821153, LOC107821157, LOC107821158, LOC107821166, LOC107821170, LOC107821177, LOC107821178, LOC107821179, LOC107821182, LOC107821187, LOC107821190, LOC107821199, LOC107821206, LOC107821215, LOC107821216, LOC107821220,
LOC107821224, LOC107821225, LOC107821235, LOC107821237, LOC107821238, LOC107821245, LOC107821252, LOC107821255, LOC107821261, LOC107821264, LOC107821279, LOC107821287, LOC107821306, LOC107821309, LOC107821316, LOC107821321, LOC107821323, LOC107821325, LOC107821329, LOC107821336, LOC107821337, LOC107821342, LOC107821344, LOC107821346, LOC107821347,
LOC107821348, LOC107821352, LOC107821358, LOC107821370, LOC107821376, LOC107821381, LOC107821383, LOC107821394, LOC107821395, LOC107821401, LOC107821404, LOC107821416, LOC107821420, LOC107821421, LOC107821422, LOC107821432, LOC107821433, LOC107821436, LOC107821449, LOC107821458, LOC107821463, LOC107821465, LOC107821468, LOC107821470, LOC107821472,
LOC107821473, LOC107821474, LOC107821478, LOC107821486, LOC107821491, LOC107821502, LOC107821503, LOC107821516, LOC107821517, LOC107821520, LOC107821525, LOC107821534, LOC107821537, LOC107821551, LOC107821554, LOC107821556, LOC107821559, LOC107821572, LOC107821585, LOC107821591, LOC107821620, LOC107821623, LOC107821624, LOC107821642, LOC107821651,
LOC107821654, LOC107821655, LOC107821666, LOC107821673, LOC107821686, LOC107821687, LOC107821700, LOC107821720, LOC107821727, LOC107821729, LOC107821734, LOC107821736, LOC107821752, LOC107821755, LOC107821759, LOC107821762, LOC107821765, LOC107821771, LOC107821778, LOC107821780, LOC107821785, LOC107821788, LOC107821799, LOC107821803, LOC107821818,
LOC107821819, LOC107821832, LOC107821838, LOC107821841, LOC107821844, LOC107821849, LOC107821850, LOC107821851, LOC107821853, LOC107821857, LOC107821860, LOC107821866, LOC107821871, LOC107821876, LOC107821897, LOC107821907, LOC107821908, LOC107821912, LOC107821920, LOC107821923, LOC107821926, LOC107821927, LOC107821928, LOC107821938, LOC107821954,
LOC107821958, LOC107821979, LOC107822012, LOC107822016, LOC107822031, LOC107822041, LOC107822046, LOC107822055, LOC107822056, LOC107822058, LOC107822059, LOC107822075, LOC107822076, LOC107822079, LOC107822081, LOC107822088, LOC107822094, LOC107822095, LOC107822104, LOC107822107, LOC107822109, LOC107822110, LOC107822151, LOC107822164, LOC107822166,
LOC107822189, LOC107822190, LOC107822195, LOC107822203, LOC107822205, LOC107822206, LOC107822215, LOC107822219, LOC107822227, LOC107822229, LOC107822238, LOC107822243, LOC107822246, LOC107822247, LOC107822248, LOC107822250, LOC107822252, LOC107822264, LOC107822275, LOC107822278, LOC107822282, LOC107822299, LOC107822303, LOC107822307, LOC107822308,
LOC107822310, LOC107822324, LOC107822342, LOC107822345, LOC107822349, LOC107822350, LOC107822355, LOC107822359, LOC107822362, LOC107822371, LOC107822372, LOC107822377, LOC107822379, LOC107822381, LOC107822384, LOC107822392, LOC107822395, LOC107822399, LOC107822407, LOC107822408, LOC107822416, LOC107822421, LOC107822426, LOC107822431, LOC107822432,
LOC107822439, LOC107822444, LOC107822456, LOC107822462, LOC107822464, LOC107822470, LOC107822478, LOC107822481, LOC107822482, LOC107822488, LOC107822489, LOC107822499, LOC107822511, LOC107822518, LOC107822524, LOC107822525, LOC107822527, LOC107822529, LOC107822535, LOC107822545, LOC107822553, LOC107822563, LOC107822569, LOC107822581, LOC107822582,
LOC107822583, LOC107822584, LOC107822594, LOC107822598, LOC107822607, LOC107822612, LOC107822613, LOC107822616, LOC107822644, LOC107822646, LOC107822648, LOC107822650, LOC107822657, LOC107822663, LOC107822677, LOC107822679, LOC107822689, LOC107822692, LOC107822693, LOC107822698, LOC107822715, LOC107822724, LOC107822742, LOC107822746, LOC107822754,
LOC107822757, LOC107822772, LOC107822778, LOC107822782, LOC107822785, LOC107822790, LOC107822798, LOC107822805, LOC107822812, LOC107822825, LOC107822827, LOC107822828, LOC107822838, LOC107822843, LOC107822844, LOC107822848, LOC107822852, LOC107822857, LOC107822863, LOC107822867, LOC107822874, LOC107822879, LOC107822880, LOC107822886, LOC107822890

Regulon: LOC107777199 targets
